Dimethylallyl diphosphate biosynthesis in Rhodococcus spelaei

Class: Isoprenoid biosynthesis. Proteins placed by automatic annotation (unreviewed entries).

Sub-pathway: dimethylallyl diphosphate from (2E)-4-hydroxy-3-methylbutenyl diphosphate
Step 1 of 1: 4-hydroxy-3-methylbut-2-enyl diphosphate reductase (EC 1.17.7.4). Genes: ispH (FK531_04245, A0A541BNJ2)
  isopentenyl diphosphate + 2 oxidized [2Fe-2S]-[ferredoxin] + H2O = (2E)-4-hydroxy-3-methylbut-2-enyl diphosphate + 2 reduced [2Fe-2S]-[ferredoxin] + 2 H(+) [RHEA:24488]
  dimethylallyl diphosphate + 2 oxidized [2Fe-2S]-[ferredoxin] + H2O = (2E)-4-hydroxy-3-methylbut-2-enyl diphosphate + 2 reduced [2Fe-2S]-[ferredoxin] + 2 H(+) [RHEA:24825]
